Pathway: Phenylalanine metabolism - Enterocloster clostridioformis
KEGG pathway eclf00360
Organism: Enterocloster clostridioformis (Prokaryotes > Bacteria > Clostridia > Enterocloster)
Projected from a reference pathway through KEGG orthologs, so not all of it need apply to this organism.
Only part of this genome's gene assignments is listed here.
Class: Metabolism > Amino acid metabolism

Reactions:
Phenylacetic acid => Phenylacetyl-CoA. ATP + Phenylacetic acid + CoA <=> AMP + Diphosphate + Phenylacetyl-CoA (R02539, EC 6.2.1.30). Catalysed by phenylacetate-CoA ligase: QMP25_32950.
Phenylpyruvate <=> L-Phenylalanine. L-Phenylalanine + 2-Oxoglutarate <=> Phenylpyruvate + L-Glutamate (R00694, EC 2.6.1.1, 2.6.1.9). Catalysed by histidinol-phosphate aminotransferase: hisC (QMP25_11590), hisC (QMP25_18585); aspartate aminotransferase: QMP25_11595.
